One subsystem of Gut microbiome atlas model msp_0829, a genome-scale metabolic model of Lachnoclostridium sp. UBA2905 (metagenomic species pangenome msp_0829): 12 reactions.
The model file names no subsystems; reactions are grouped by the subsystem or pathway that their identifiers have in BiGG, VMH, KEGG or MetaCyc, so a group may be only a fragment of its pathway.

- H2O + GSH ⇌ L-Glutamate + Cys-Gly in the cytosol. glutathione hydralase (periplasmic) (EC 2.3.2.2, 3.4.11.4), no gene assigned.
- H2O + Cys-Gly ⇌ Glycine + L-Cysteine in the cytosol. membrane alanyl aminopeptidase (EC 3.4.11.2, 3.4.11.1, 3.4.11.23, 3.4.13.3), no gene assigned.
- GSH + L-Amino acid ⇌ Cys-Gly + (5-L-Glutamyl)-L-amino acid in the cytosol. (5-Glutamyl)-peptide:amino-acid 5-glutamyltransferase (EC 2.3.2.2), no gene assigned.
- ATP + GSH + Spermidine → ADP + Phosphate + H+ + Glutathionylspermidine in the cytosol. gamma-L-Glutamyl-L-cysteinyl-glycine:spermidine ligase (ADP-forming) (EC 6.3.1.8, 6.3.1.9), no gene assigned.
- H2O + Glutathionylspermidine ⇌ GSH + Spermidine in the cytosol. gamma-L-Glutamyl-L-cysteinyl-glycine:spermidine amidase (EC 3.5.1.-, 3.5.1.78), no gene assigned.
- ATP + GSH + Glutathionylspermidine → ADP + Phosphate + H+ + TSH in the cytosol. Glutathionylspermidine:glutathione ligase (ADP-forming) (EC 6.3.1.9), no gene assigned.
- H2O + TSH ⇌ GSH + Glutathionylspermidine in the cytosol. glutathione:glutathionylspermidine amidase (EC 3.5.1.-), no gene assigned.
- H2O + Homotrypanothione ⇌ GSH + Glutathionylaminopropylcadaverine in the cytosol. glutathione:glutathionylaminopropylcadaverine amidase (EC 3.5.1.-), no gene assigned.
- ATP + GSH + Spermine → ADP + Phosphate + H+ + Glutathionylspermine in the cytosol. glutathione:spermine ligase (ADP-forming) (EC 6.3.1.9), no gene assigned.
- ATP + GSH + Glutathionylspermine → ADP + Phosphate + H+ + Bis(glutathionyl)spermine in the cytosol. glutathione:glutathionylspermine ligase (ADP-forming) (EC 6.3.1.9), no gene assigned.
- ATP + GSH + Aminopropylcadaverine → ADP + Phosphate + H+ + Glutathionylaminopropylcadaverine in the cytosol. glutathione:aminopropylcadaverine ligase (ADP-forming) (EC 6.3.1.9), no gene assigned.
- ATP + GSH + Glutathionylaminopropylcadaverine → ADP + Phosphate + H+ + Homotrypanothione in the cytosol. glutathione:glutathionylaminopropylcadaverine ligase (ADP-forming) (EC 6.3.1.9), no gene assigned.

Subsystem: Glutathione metabolism